Amino acid metabolism
Organism: Equus caballus. WikiPathways WP3925.
This pathway was inferred from Mus musculus pathway "Amino Acid metabolism", WP662 revision 71177, with a 99.0% conversion rate.
Classified as: amino acid metabolic pathway

A complete overview of the metabolism of all 20 amino acids.

Proteins on this pathway have targeted assays available via the CPTAC Assay Portal.

Steps of the pathway (the order is not curated; it follows the arrows of the diagram):
1. Isoleucine <-> Ile-tRNA (catalysed by IARS1)
2. Isoleucine <-> oxo-methyl-valerate (catalysed by BCAT1; dashed line)
3. Ile-tRNA -> proteins
4. oxo-methyl-valerate -> Methylbutyryl-CoA (dashed line)
5. Methylbutyryl-CoA <-> Tiglyl-CoA (catalysed by ACADM; dashed line)
6. Tiglyl-CoA <-> Methyl-OH-butyryl-CoA (catalysed by EHHADH; dashed line)
7. Methyl-OH-butyryl-CoA -> Methylacetoacetyl-CoA (catalysed by HADH; dashed line)
8. Methylacetoacetyl-CoA -> Propionyl-CoA (catalysed by ACAA1; dashed line)
9. Methylacetoacetyl-CoA -> Acetyl-CoA (catalysed by HMGCL; dashed line)
10. Propionyl-CoA -> methylmalonyl-CoA (dashed line)
11. methylmalonyl-CoA <-> Succinyl-CoA (catalysed by MMUT; dashed line)
12. Acetyl-CoA -> [Fatty acid metabolism] (dashed line)
13. Acetyl-CoA -> Acetyl-CoA
14. valine <-> Val-tRNA (catalysed by VARS1)
15. valine <-> oxo-isovalerate (catalysed by BCAT1; dashed line)
16. Val-tRNA -> proteins
17. oxo-isovalerate -> isobutyryl-CoA (dashed line)
18. isobutyryl-CoA <-> methacrylyl-CoA (catalysed by ACADM; dashed line)
19. methacrylyl-CoA <-> OH-isobutyryl-CoA (catalysed by EHHADH; dashed line)
20. OH-isobutyryl-CoA -> OH-isobutyrate (catalysed by HIBCH; dashed line)
21. OH-isobutyrate <-> methylmalonate semialdehyde (catalysed by HIBADH; dashed line)
22. methylmalonate semialdehyde -> methylmalonyl-CoA (dashed line)
23. oxo-isocaproate -> Leucine (catalysed by BCAT1)
24. oxo-isocaproate -> Isovaleryl-CoA (dashed line)
25. Leucine <-> Leu-tRNA (catalysed by LARS2)
26. Leu-tRNA -> proteins
27. Isovaleryl-CoA <-> Methylcrotonyl-CoA (catalysed by ACADM; dashed line)
28. Methylcrotonyl-CoA <-> OH-isovaleryl-CoA (catalysed by EHHADH; dashed line)
29. Methylcrotonyl-CoA <-> Methylglutaconyl-CoA (catalysed by MCCC1; dashed line)
30. Methylglutaconyl-CoA <-> OH-methylglutaryl-CoA (catalysed by AUH; dashed line)
31. OH-methylglutaryl-CoA -> B-OH-butyrate
32. OH-methylglutaryl-CoA -> Acetyl-CoA (catalysed by HMGCL; dashed line)
33. OH-methylglutaryl-CoA <-> Acetyl-CoA (catalysed by HMGCS2)
34. Serine <-> Glycine
35. Serine -> Cysteine
36. Serine -> Pyruvate (catalysed by SDS; dashed line)
37. Cysteine <-> mercaptopyruvate (dashed line)
38. Cysteine <-> Pyruvate (dashed line)
39. mercaptopyruvate -> Pyruvate (catalysed by MPST; dashed line)
40. Pyruvate <-> Lactate (catalysed by LDHA)
41. Pyruvate <-> Oxaloacetate (catalysed by PC)
42. Pyruvate -> Acetyl-CoA (catalysed by 2xPDHA1:PDHX complex; dashed line)
43. Lactate -> [glycolysis & gluconeogenesis] (dashed line)
44. [glycolysis & gluconeogenesis] -> Glucose (catalysed by G6PC2; dashed line)
45. Oxaloacetate <-> Malate (catalysed by MDH1)
46. Oxaloacetate is linked to Citrate (catalysed by ACLY)
47. Malate is linked to Oxaloacetate (catalysed by MDH2)
48. Citrate <-> Acetyl-CoA (catalysed by CS; dashed line)
49. Citrate is linked to Aconitate (catalysed by ACO2)
50. Aconitate is linked to isocitrate (catalysed by ACO2)
51. isocitrate is linked to 2-oxo-glutarate (catalysed by IDH1)
52. 2-oxo-glutarate is linked to Succinyl-CoA (catalysed by (DLD, DLST, OGDH))
53. 2-oxo-glutarate <-> Glutamate (also taking part, side not shown in the drawing: Pyruvate, Alanine; catalysed by GPT2)
54. Glutamate <-> 2-oxo-glutarate (also taking part, side not shown in the drawing: Aspartate, Oxaloacetate; catalysed by GLUD1)
55. Glutamate -> glutamyl-cysteine (also taking part, side not shown in the drawing: Cysteine; catalysed by GCLM)
56. Glutamate <-> Glutamine (catalysed by GLUL)
57. Glutamate -> Glu-tRNA (catalysed by EPRS1)
58. Glutamate -> glutamyl-P (catalysed by ALDH18A1)
59. Glutamate <-> Histidine (catalysed by HAL, FTCD; dashed line)
60. glutamyl-cysteine -> Red. Glutathione (also taking part, side not shown in the drawing: Glycine; catalysed by GSS)
61. Red. Glutathione -> R-S-glutathione (catalysed by Gst)
62. Red. Glutathione <-> Ox. glutathione (catalysed by GSR)
63. Glutamine -> Glutamate (catalysed by GLS)
64. Glu-tRNA -> proteins
65. glutamyl-P <-> glutamate semialdehyde (catalysed by ALDH18A1)
66. glutamate semialdehyde <-> pyrroline carboxylate
67. pyrroline carboxylate <-> Proline (catalysed by PYCR1)
68. Proline -> pyrroline carboxylate (catalysed by AC007325.2 (PRODH))
69. Proline -> hydroxy-proline (catalysed by P4HA2)
70. Histidine -> His-tRNA
71. Histidine -> Histamine (catalysed by HDC; dashed line)
72. His-tRNA -> proteins
73. Histamine -> methylhistamine (catalysed by HNMT; dashed line)
74. Histamine -> Imidazole acetaldehyde (catalysed by AOC3; dashed line)
75. Homocysteine <-> Methionine (catalysed by BHMT)
76. Homocysteine -> Cystathionine (also taking part, side not shown in the drawing: Serine; catalysed by CBS (LOC100146156))
77. Methionine <-> Met-tRNA (catalysed by MARS2)
78. Met-tRNA -> proteins
79. Cystathionine <-> Oxobutyrate (also taking part, side not shown in the drawing: Cysteine; catalysed by CTH; dashed line)
80. MAOA -> Indoleacetaldehyde (dashed line)
81. Indoleacetaldehyde -> Indoleacetate (catalysed by ALDH7A1; dashed line)
82. Phenylalanine -> Phe-tRNA (catalysed by FARSB)
83. Phenylalanine <-> phenylpyruvate (catalysed by TAT)
84. Phenylalanine -> Tyrosine (catalysed by TAT)
85. Phe-tRNA -> proteins
86. Tyrosine -> Tyr-tRNA
87. Tyrosine -> dopa (catalysed by TH)
88. Tyrosine -> Thyroxine (catalysed by TPO; dashed line)
89. Tyrosine -> OH-phenylpyruvate (catalysed by TAT)
90. Tyr-tRNA -> proteins
91. dopa -> Dopamine (catalysed by DDC)
92. dopa -> Melanin
93. Dopamine -> Norepinephrine (catalysed by DBH)
94. Norepinephrine -> Epinephrine (catalysed by PNMT)
95. Norepinephrine -> vanillyl mandelate
96. Epinephrine -> vanillyl mandelate (catalysed by MAOA)
97. OH-phenylpyruvate -> homogentisate (dashed line)
98. homogentisate -> Pyruvate (dashed line)
99. homogentisate -> Fumarate (catalysed by FAH; dashed line)
100. Fumarate is linked to Succinate (catalysed by (SDHA, AP002884.2 (SDHD)))
101. Fumarate is linked to Malate (catalysed by FH)
102. Succinate is linked to Succinyl-CoA (catalysed by SUCLG1)
103. Tryptophan -> Trp-tRNA (catalysed by WARS1)
104. Tryptophan -> N-Formylkynurenine (catalysed by TDO2; dashed line)
105. Tryptophan <-> indole-pyruvate
106. Tryptophan -> Tryptamine (catalysed by DDC; dashed line)
107. Tryptophan -> 5-OH-Trp (catalysed by TPH1; dashed line)
108. Trp-tRNA -> proteins
109. N-Formylkynurenine -> NADP (dashed line)
110. indole-pyruvate -> Indoleacetaldehyde (dashed line)
111. 5-OH-Trp -> Serotonin (catalysed by DDC; dashed line)
112. Serotonin -> OH-indole acetaldehyde (catalysed by MAOA; dashed line)
113. OH-indole acetaldehyde -> OH-indoleacetate (catalysed by ALDH7A1; dashed line)
114. Threonine -> Oxobutyrate (catalysed by SDS)
115. Alanine <-> Pyruvate (catalysed by GPT2)
116. Alanine -> Ala-tRNA
117. Alanine -> [glycolysis & gluconeogenesis] (dashed line)
118. Ala-tRNA -> proteins
119. P-enolpyruvate <-> Pyruvate (catalysed by PKM; dashed line)
120. P-enolpyruvate -> [glycolysis & gluconeogenesis]
121. P-enolpyruvate <-> Oxaloacetate (catalysed by PCK1)
122. PPM1L stimulates 2xPDHA1:PDHX complex
123. PDK4 -| 2xPDHA1:PDHX complex
124. Ethanol -> Acetyl-CoA (catalysed by (ALDH1A1, ACSS1), (ADH5, ADH4 (ADH4B), ADH1C (ADH1E), ADH7); dashed line)
125. [Fatty acid metabolism] <-> Acetyl-CoA (dashed line)
126. Arginino-succinate + Aspartate is linked to Citrulline (catalysed by ASS1)
127. Arginino-succinate is linked to Arginine + Fumarate (catalysed by ASL)
128. Citrulline is linked to Ornithine (also taking part, side not shown in the drawing: carbamoyl-P; catalysed by OTC)
129. Ornithine -> glutamate semialdehyde (catalysed by OAT)
130. Ornithine -> Putrescine (catalysed by ODC1)
131. Putrescine -> Spermidine (catalysed by SRM)
132. Spermidine -> Spermine (catalysed by SMS)
133. Arginine is linked to Arg-tRNA (catalysed by RARS1)
134. Arginine is linked to Ornithine + Guanidinoacetate + Urea (catalysed by (ARG1, ARG2))
135. Arg-tRNA -> proteins
136. Aspartate <-> Oxaloacetate (catalysed by (GOT2, GOT1))
137. Aspartate <-> Asparagine (catalysed by ASNS)
138. Aspartate -> Carbamoyl-aspartate (also taking part, side not shown in the drawing: carbamoyl-P; catalysed by CAD)
139. Carbamoyl-aspartate <-> Dihydro-orotate (catalysed by CAD)
140. Glutamine -> carbamoyl-P (also taking part, side not shown in the drawing: HCO3; catalysed by CPS1; dashed line)
141. Guanidinoacetate -> Guanidinoacetate P
142. Guanidinoacetate -> Creatine P

Gene products (93): GSR, HDC, LOC100146156, SMS, MDH1, PKM, ASS1, AOC3, EPRS1, DLD, PCK1, GLUD1, HMGCS2, HNMT, DDC, ACADM, GOT2, AUH, PDK4, PRODH, DLST, FAH, EHHADH, HAL, IARS1, ALDH1A1, HIBCH, TAT, CAD, MARS2, BHMT, BCAT1, ACAA1, HIBADH, GPT2, P4HA2, PDHA1, TPO, GCLM, ADH5, OAT, PPM1L, ADH4B, MAOA, TH, SDS, LARS2, G6PC2, WARS1, LDHA, ADH1E, GLS, SDHA, FARSB, ASNS, ALDH7A1, MPST, SUCLG1, HMGCL, PC, PYCR1, OGDH, ASL, GSS, FH, CTH, TPH1, MMUT, ARG1, MDH2, IDH1, PNMT, DBH, ACO2, GLUL, RARS1, MCCC1, ODC1, FTCD, ALDH18A1, GOT1, CS, ACLY, VARS1, PDHX, TDO2, OTC, SDHD, ACSS1, CPS1, SRM, HADH, ARG2

Small molecules: phenylpyruvate, vanillyl mandelate, OH-indole acetaldehyde, indole-pyruvate, dopa, OH-phenylpyruvate, Ethanol, Methionine, Indoleacetate, Aconitate, Oxaloacetate, Aspartate, Leucine, Urea, Fumarate, isocitrate, Citrate, methylhistamine, Dopamine, Cystathionine, Carbamoyl-aspartate, Histidine, Pyruvate, 5-OH-Trp, B-OH-butyrate, Glutamine, Glucose, Creatine P, Threonine, Glycine, Isoleucine, Arginine, Histamine, Melanin, Tyrosine, Ornithine, hydroxy-proline, mercaptopyruvate, Alanine, Asparagine, Homocysteine, Tryptamine, carbamoyl-P, Succinyl-CoA, Citrulline, Cysteine, Thyroxine, Spermidine, oxo-isocaproate, Serine, Spermine, Tryptophan, Oxobutyrate, P-enolpyruvate, Guanidinoacetate P, Lactate, OH-indoleacetate, methylmalonyl-CoA, Guanidinoacetate, Succinate, valine, Phenylalanine, oxo-methyl-valerate, oxo-isovalerate, Putrescine, methylmalonate semialdehyde, Serotonin, Dihydro-orotate, Glutamate, Malate, Proline, Indoleacetaldehyde, HCO3, NADP, Met-tRNA, Arginino-succinate, N-Formylkynurenine, Arg-tRNA, Ala-tRNA, Trp-tRNA, isobutyryl-CoA, Val-tRNA, Leu-tRNA, Ile-tRNA, Isovaleryl-CoA, Methylbutyryl-CoA, Acetyl-CoA, OH-methylglutaryl-CoA, methacrylyl-CoA, OH-isobutyrate, Tiglyl-CoA, OH-isovaleryl-CoA, Methylacetoacetyl-CoA, OH-isobutyryl-CoA, Methylcrotonyl-CoA, Methyl-OH-butyryl-CoA, Propionyl-CoA, Methylglutaconyl-CoA, His-tRNA, pyrroline carboxylate, Glu-tRNA, glutamate semialdehyde, glutamyl-P, Imidazole acetaldehyde, 2-oxo-glutarate, glutamyl-cysteine, Red. Glutathione, R-S-glutathione, Ox. glutathione, Phe-tRNA, homogentisate, Epinephrine, Norepinephrine, Tyr-tRNA

Linked pathways: pyruvate metabolism; urea cycle; glutamate metabolism; TCA cycle; Fatty acid metabolism; glycolysis & gluconeogenesis
Diagram labels: Amino-acid metabolism; ketone bodies; branched chain amino-acids